A KEGG organism pathway
Organism: Picosynechococcus sp. PCC 7002 (Prokaryotes > Bacteria > Cyanobacteriota > Picosynechococcus)
Derived from the reference map by orthology, which does not show that the pathway is active here.

Reactions:
- Daidzin => Daidzein. Daidzin + H2O <=> Daidzein + beta-D-Glucose (R13051, EC 3.2.1.21). Catalysed by beta-glucosidase: SYNPCC7002_A0075.
- Genistin => Genistein. Genistin + H2O <=> Genistein + beta-D-Glucose (R13052, EC 3.2.1.21). Catalysed by beta-glucosidase: SYNPCC7002_A0075.
- Isoquercitrin => Quercetin. Isoquercitrin + H2O <=> Quercetin + beta-D-Glucose (R13065, EC 3.2.1.21). Catalysed by beta-glucosidase: SYNPCC7002_A0075.
- Naringenin 7-O-beta-D-glucoside => Naringenin. Naringenin 7-O-beta-D-glucoside + H2O <=> Naringenin + beta-D-Glucose (R13081, EC 3.2.1.21). Catalysed by beta-glucosidase: SYNPCC7002_A0075.

This pathway is Degradation of flavonoids - Picosynechococcus sp. PCC 7002.
KEGG pathway syp00946
Class: Metabolism > Biosynthesis of other secondary metabolites
